Organism: Solanum lycopersicum
Source: MapMan bin assignment (PLAZA 5.0)

Scaffolding subunit TFB3 (1):
- LOC101265536 (CDK-activating kinase assembly factor-related)

Cyclin subunit (2):
- LOC101248768 (cyclin-H1-1)
- LOC101246966 (cyclin-H1-1)

Cyclin-dependent subunit (1):
LOC101253215

MapMan bin: DNA damage response > nucleotide excision repair (NER) > multi-functional TFIIh complex > CAK kinase module
Identifier: 14.6.3.1
Parent bin: DNA damage response > nucleotide excision repair (NER) > multi-functional TFIIh complex
Child terms with annotated genes: DNA damage response > nucleotide excision repair (NER) > multi-functional TFIIh complex > CAK kinase module > scaffolding subunit TFB3 (1); DNA damage response > nucleotide excision repair (NER) > multi-functional TFIIh complex > CAK kinase module > cyclin subunit (2); DNA damage response > nucleotide excision repair (NER) > multi-functional TFIIh complex > CAK kinase module > cyclin-dependent kinase subunit (1)
